Riboflavin biosynthesis in Maledivibacter halophilus

Class: Cofactor biosynthesis. Proteins placed by automatic annotation (unreviewed entries).

Sub-pathway: 2-hydroxy-3-oxobutyl phosphate from D-ribulose 5-phosphate
Step 1 of 1: 3,4-dihydroxy-2-butanone-4-phosphate synthase (EC 4.1.99.12); GTP cyclohydrolase II (EC 3.5.4.25). Genes: ribBA (SAMN02194393_03863, A0A1T5M612)
  D-ribulose 5-phosphate = (2S)-2-hydroxy-3-oxobutyl phosphate + formate + H(+) [RHEA:18457]
  GTP + 4 H2O = 2,5-diamino-6-hydroxy-4-(5-phosphoribosylamino)-pyrimidine + formate + 2 phosphate + 3 H(+) [RHEA:23704]

Sub-pathway: 5-amino-6-(D-ribitylamino)uracil from GTP
Step 2 of 4: diaminohydroxyphosphoribosylaminopyrimidine deaminase (EC 3.5.4.26); 5-amino-6-(5-phosphoribosylamino)uracil reductase (EC 1.1.1.193). Genes: SAMN02194393_03861 (A0A1T5M4V2)
  2,5-diamino-6-hydroxy-4-(5-phosphoribosylamino)-pyrimidine + H2O + H(+) = 5-amino-6-(5-phospho-D-ribosylamino)uracil + NH4(+) [RHEA:21868]
  5-amino-6-(5-phospho-D-ribitylamino)uracil + NADP(+) = 5-amino-6-(5-phospho-D-ribosylamino)uracil + NADPH + H(+) [RHEA:17845]

Sub-pathway: riboflavin from 2-hydroxy-3-oxobutyl phosphate and 5-amino-6-(D-ribitylamino)uracil
Step 1 of 2: 6,7-dimethyl-8-ribityllumazine synthase (EC 2.5.1.78). Genes: ribH (SAMN02194393_03864, A0A1T5M4U8)
  (2S)-2-hydroxy-3-oxobutyl phosphate + 5-amino-6-(D-ribitylamino)uracil = 6,7-dimethyl-8-(1-D-ribityl)lumazine + phosphate + 2 H2O + H(+) [RHEA:26152]
